Organism: Neomonachus schauinslandi. Proteins placed by automatic annotation (unreviewed entries).

Sub-pathway: (S)-allantoin from urate
Step 1 of 3: factor independent urate hydroxylase (EC 1.7.3.3). Genes: LOC110580448 (A0A2Y9H7I2)
  urate + O2 + H2O = 5-hydroxyisourate + H2O2 [RHEA:21368]
Step 3 of 3: 2-oxo-4-hydroxy-4-carboxy-5-ureidoimidazoline decarboxylase (EC 4.1.1.97). Genes: URAD (A0A2Y9G4G4)
  5-hydroxy-2-oxo-4-ureido-2,5-dihydro-1H-imidazole-5-carboxylate + H(+) = (S)-allantoin + CO2 [RHEA:26301]

Pathway: urate degradation (purine metabolism) in Neomonachus schauinslandi.
